Organism: Phytohabitans flavus. Proteins placed by automatic annotation (unreviewed entries).

Sub-pathway: L-homoserine from L-aspartate
Step 1 of 3: aspartate kinase (EC 2.7.2.4). Genes: Pflav_068120 (A0A6F8Y2Q6)
  L-aspartate + ATP = 4-phospho-L-aspartate + ADP [RHEA:23776]
Step 2 of 3: aspartate-semialdehyde dehydrogenase (EC 1.2.1.11). Genes: asd_1 (Pflav_037690, A0A6F8XU87), asd_2 (Pflav_068110, A0A6F8Y352)
  L-aspartate 4-semialdehyde + phosphate + NADP(+) = 4-phospho-L-aspartate + NADPH + H(+) [RHEA:24284]
Step 3 of 3: homoserine dehydrogenase (EC 1.1.1.3). Genes: Pflav_059250 (A0A6F8Y0B1)
  L-homoserine + NAD(+) = L-aspartate 4-semialdehyde + NADH + H(+) [RHEA:15757]
  L-homoserine + NADP(+) = L-aspartate 4-semialdehyde + NADPH + H(+) [RHEA:15761]

Sub-pathway: O-acetyl-L-homoserine from L-homoserine
Step 1 of 1: homoserine O-acetyltransferase (EC 2.3.1.31). Genes: metX (Pflav_044340, A0A6F8XW03)
  L-homoserine + acetyl-CoA = O-acetyl-L-homoserine + CoA [RHEA:13701]

Not placed at a step:
Other members. Genes: metE_3 (Pflav_073280, A0A6F8Y4K9)

Pathway: L-methionine biosynthesis via de novo pathway (amino-acid biosynthesis) in Phytohabitans flavus.
